Myo-inositol biosynthesis in Pitta sordida

Class: Polyol metabolism. Proteins placed by automatic annotation (unreviewed entries).

Sub-pathway: myo-inositol from D-glucose 6-phosphate
Step 1 of 2: inositol-3-phosphate synthase (EC 5.5.1.4). Genes: Isyna1a (PITSOR_R14923, A0A851G0P8)
  D-glucose 6-phosphate = 1D-myo-inositol 3-phosphate [RHEA:10716]
Step 2 of 2: inositol-phosphate phosphatase (EC 3.1.3.25). Genes: Impa2 (PITSOR_R03331, A0A851F3R3)
  a myo-inositol phosphate + H2O = myo-inositol + phosphate [RHEA:24056]

Not placed at a step:
Other members. Genes: Impa1 (PITSOR_R12247, A0A851F5R7)
